L-proline biosynthesis III

Organism: Capsicum annuum
Source: CannuumCyc enzyme list, placed on PMN pathways by enzyme name (computationally predicted pathway/genome database)

Identifier: PWY-3341
Pathway class: L-proline Biosynthesis
Evidence in the reference record: experimental
References: PMID 8022935, 1384052, 9576796, 8103048, 15032841, 12602867, 14742440

Summary (from the reference record of this pathway):
In addition to be a major constituent of proteins, proline also acts as an osmotic protectant in bacteria, plants and animals that are under osmotic stress. In Arabidopsis, proline can account for up to 20% of the free amino acid pool after salt stress[PMID 8022935]. There are two alternative routes in proline biosynthesis in higher plants: the ornithine and the glutamate pathways. It is also known that, as in plants, both ornithine and glutamate are precursors of proline biosynthesis in microorganisms and mammals. The plant glutamate pathway differs from that in bacteria and human. In bacteria and human, the conversion of glutamate to glutamate-5-semialdehyde (GSA) is catalyzed by two enzymes via two consecutive reactions, whereas, in higher plants the conversion is catalyzed by a bi-functional enzyme in a single reaction[PMID 1384052]. Many research activities have been devoted to understand the relative contributions of the two alternative pathways to the increased proline accumulations under stress. Measurement of free proline content and gene expression and enzyme activity levels from salt-stress treated plants[PMID 9576796] showed that in young Arabidopsis plants, both the ornithine and the glutamate pathways contribute to the increase of proline level during osmotic stress, whereas, in adult plants, only the glutamate pathway plays an important role in proline accumulation. The decreased ornithine aminotransferase (OAT) and increased pyrroline-5-carboxylate synthetase (P5CS) transcripts level in salt-stressed month bean plants suggested that the glutamate pathway is the major contributor in proline accumulation upon osmotic stress[PMID 8103048]. The same study also found that the glutamate pathway is upregulated under nitrogen limitation, whereas, the ornithine pathway is prominent under high nitrogen input. Studies of transcripts level of P5CS and OAT and their correlations with the free proline content in Medicago, however, suggested that both the ornithine and the glutamate pathways contribute to the osmotic stress-induced proline accumulation[PMID 15032841]. Abscisic acid (ABA) and salt stress stimulate proline biosynthesis in plants[PMID 12602867]. On the other hand, phospholipase D (PLD) was shown a negative regulator of proline biosynthesis in Arabidopsis thaliana[PMID 14742440]. The first reaction catalyzed by P5CS is the rate-limiting step. P5CS is primarily regulated at the transcriptional level[PMID 9351242].

Reaction steps:
1. L-glutamate + ATP => γ-L-glutamyl 5-phosphate + ADP (EC 2.7.2.11; GLUTKIN-RXN)
   enzyme: glutamate 5-kinase, encoded by CA06g06110, CA08g03890, CA08g03900
2. γ-L-glutamyl 5-phosphate + NADPH + H+ => L-glutamate 5-semialdehyde + phosphate + NADP+ (EC 1.2.1.41; GLUTSEMIALDEHYDROG-RXN)
   enzyme: glutamate-5-semialdehyde dehydrogenase, encoded by CA06g06110, CA08g03890, CA08g03900
3. L-ornithine + 2-oxoglutarate => L-glutamate + L-glutamate 5-semialdehyde (EC 2.6.1.13; ORNITHINE-GLU-AMINOTRANSFERASE-RXN)
   enzyme: ornithine aminotransferase, encoded by CA08g05500
4. L-glutamate 5-semialdehyde <=> H+ + H2O + (S)-1-pyrroline-5-carboxylate (SPONTPRO-RXN; spontaneous)
   follows step 2
5. (S)-1-pyrroline-5-carboxylate + NAD(P)H + 2 H+ => L-proline + NAD(P)+ (EC 1.5.1.2; PYRROLINECARBREDUCT-RXN)
   no enzyme is linked to this step in the database

Genes (4): CA06g06110, CA08g03890, CA08g03900, CA08g05500
